RNA degradation - Ochrobactrum quorumnocens
KEGG pathway och03018
Organism: Ochrobactrum quorumnocens (Prokaryotes > Bacteria > Alphaproteobacteria > Ochrobactrum)
The steps and any description are KEGG's general ones. This genome's genes are matched to them by orthology.
Class: Genetic Information Processing > Folding, sorting and degradation

The correct processing, quality control and turnover of cellular RNA molecules are critical to many aspects in the expression of genetic information. In eukaryotes, two major pathways of mRNA decay exist and both pathways are initiated by poly(A) shortening of the mRNA. In the 5' to 3' pathway, this is followed by decapping which then permits the 5' to 3' exonucleolytic degradation of transcripts. In the 3' to 5' pathway, the exosome, a large multisubunit complex, plays a key role. The exosome exists in archaeal cells, too. In bacteria, endoribonuclease E, a key enzyme involved in RNA decay and processing, organizes a protein complex called degradosome. RNase E or R interacts with the phosphate-dependent exoribonuclease polynucleotide phosphorylase, DEAD-box helicases, and additional factors in the RNA-degrading complex.

[Genes]
- CES85_2227: NUDIX domain protein [K08311; EC 3.6.1.-]
- CES85_0984: ribonuclease E [K08300; EC 3.1.26.12]
- eno (CES85_1270): phosphopyruvate hydratase [K01689; EC 4.2.1.11]
- pnp (CES85_2727): polyribonucleotide nucleotidyltransferase [K00962; EC 2.7.7.8]
- CES85_1174: helicase domain protein [K11927; EC 5.6.2.7]
- rnr (CES85_3913): ribonuclease R [K12573; EC 3.1.13.1]
- CES85_0139: putative ATP-dependent RNA helicase [K05592; EC 5.6.2.7]
- recQ (CES85_3257): ATP-dependent DNA helicase RecQ [K03654; EC 5.6.2.4]
- rho (CES85_2582): transcription termination factor Rho [K03628]
- CES85_0875: metallo-beta-lactamase superfamily protein [K12574; EC 3.1.-.-]
- dnaK (CES85_2678): chaperone protein DnaK [K04043]
- groL (CES85_4825): chaperonin GroL [K04077; EC 5.6.1.7]
- hfq (CES85_1246): RNA chaperone Hfq [K03666]
- ppk1 (CES85_0784): polyphosphate kinase 1 [K00937; EC 2.7.4.1]
- CES85_1786: poly A polymerase head domain protein [K00970; EC 2.7.7.19]
